# beta-Alanine metabolism - Bradyrhizobium commune
KEGG pathway bcou00410
Organism: Bradyrhizobium commune (Prokaryotes > Bacteria > Alphaproteobacteria > Bradyrhizobium)
The steps and any description are KEGG's general ones. This genome's genes are matched to them by orthology.
Class: Metabolism > Metabolism of other amino acids

Reactions
Propenoyl-CoA <=> 3-Hydroxypropionyl-CoA. 3-Hydroxypropionyl-CoA <=> Propenoyl-CoA + H2O (R03045, EC 4.2.1.17). Catalysed by enoyl-CoA hydratase: IC761_24260; 3-hydroxyacyl-CoA dehydrogenase / enoyl-CoA hydratase / 3-hydroxybutyryl-CoA epimerase: IC761_27185, IC761_34140.
3-Oxopropanoate => Acetyl-CoA. 3-Oxopropanoate + CoA + NAD+ <=> Acetyl-CoA + CO2 + NADH + H+ (R00705, EC 1.2.1.18, 1.2.1.27). Catalysed by malonate-semialdehyde dehydrogenase (acetylating) / methylmalonate-semialdehyde dehydrogenase: IC761_21380.
3-Oxopropanoate => Acetyl-CoA. 3-Oxopropanoate + CoA + NADP+ <=> Acetyl-CoA + CO2 + NADPH + H+ (R00706, EC 1.2.1.18). Catalysed by malonate-semialdehyde dehydrogenase (acetylating) / methylmalonate-semialdehyde dehydrogenase: IC761_21380.
3-Oxopropanoate <=> beta-Alanine. L-Alanine + 3-Oxopropanoate <=> Pyruvate + beta-Alanine (R00907, EC 2.6.1.18). Catalysed by beta-alanine--pyruvate transaminase: IC761_28635.
beta-Alanine => Pantothenate. ATP + (R)-Pantoate + beta-Alanine <=> AMP + Diphosphate + Pantothenate (R02473, EC 6.3.2.1). Catalysed by pantoate--beta-alanine ligase: IC761_15480.
Malonyl-CoA => Acetyl-CoA. Malonyl-CoA <=> Acetyl-CoA + CO2 (R00233, EC 4.1.1.9). Catalysed by malonyl-CoA decarboxylase: IC761_28310, IC761_08290.
5,6-Dihydrouracil <=> 3-Ureidopropionate. 5,6-Dihydrouracil + H2O <=> 3-Ureidopropionate (R02269, EC 3.5.2.2). Catalysed by dihydropyrimidinase: hydA (IC761_32265), hydA (IC761_22940), hydA (IC761_23075).
3-Ureidopropionate <=> beta-Alanine. 3-Ureidopropionate + H2O <=> beta-Alanine + CO2 + Ammonia (R00905, EC 3.5.1.6). Catalysed by beta-ureidopropionase / N-carbamoyl-L-amino-acid hydrolase: IC761_24795, IC761_30485, IC761_07170, IC761_10300.
3-Aminopropanal => beta-Alanine. 3-Aminopropanal + NAD+ + H2O <=> beta-Alanine + NADH + H+ (R00904, EC 1.2.1.3). Catalysed by aldehyde dehydrogenase (NAD+): IC761_25245, IC761_32220, IC761_22250.
4-Aminobutyraldehyde => 4-Aminobutanoate. 4-Aminobutyraldehyde + NAD+ + H2O <=> 4-Aminobutanoate + NADH + H+ (R02549, EC 1.2.1.3). Catalysed by aldehyde dehydrogenase (NAD+): IC761_25245, IC761_32220, IC761_22250.
1,3-Diaminopropane => 3-Aminopropanal. 1,3-Diaminopropane + Oxygen + H2O <=> 3-Aminopropanal + Ammonia + Hydrogen peroxide (R03139, EC 1.4.3.21). Catalysed by primary-amine oxidase: IC761_30480.
